S-adenosyl-L-methionine biosynthesis in Polaribacter atrinae

Class: Amino-acid biosynthesis. Proteins placed by automatic annotation (unreviewed entries).

Sub-pathway: S-adenosyl-L-methionine from L-methionine
Step 1 of 1: methionine adenosyltransferase (EC 2.5.1.6). Genes: metK (LPB303_11415, A0A176T9S1)
  L-methionine + ATP + H2O = S-adenosyl-L-methionine + phosphate + diphosphate [RHEA:21080]
